Pathway: Exopolysaccharide biosynthesis - Ornithobacterium rhinotracheale DSM 15997
KEGG pathway orh00543
Organism: Ornithobacterium rhinotracheale DSM 15997 (Prokaryotes > Bacteria > Bacteroidota > Ornithobacterium)
Genes are placed on KEGG's reference pathway by orthology. The organism may not use every step.
Class: Metabolism > Glycan biosynthesis and metabolism

Extracellular polysaccharides or exopolysaccharides (EPS) are diverse macromolecules synthesized by microorganisms and secreted into the surrounding environment. Major parts of biofilms for bacterial communities are formed by exopolysaccharides, such as colonic acid, alginate, Psl polysaccharide, poly-N-acetyl-glucosamine and vibrio polysaccharide. Other examples of EPSs include amylovoran and stewartan in plant-pathogenic bacteria, as well as industrially used xanthan.

Genes
* Ornrh_1313: serine acetyltransferase [K00640; EC 2.3.1.30]
